Molybdopterin biosynthesis in Paraburkholderia solisilvae

Class: Cofactor biosynthesis. Proteins placed by automatic annotation (unreviewed entries).

Member: molybdopterin synthase (EC 2.8.1.12). Genes: moaE (LMG29739_05755, A0A6J5EVV4)
  2 [molybdopterin-synthase sulfur-carrier protein]-C-terminal-Gly-aminoethanethioate + cyclic pyranopterin phosphate + H2O = molybdopterin + 2 [molybdopterin-synthase sulfur-carrier protein]-C-terminal Gly-Gly + 2 H(+) [RHEA:26333]
Member: molybdopterin adenylyltransferase (EC 2.7.7.75). Genes: mog (LMG29739_04257, A0A6J5EC11)
  molybdopterin + ATP + H(+) = adenylyl-molybdopterin + diphosphate [RHEA:31331]
Member: molybdopterin molybdotransferase (EC 2.10.1.1). Genes: moeA_1 (LMG29739_00732, A0A6J5D4E2), moeA_2 (LMG29739_05753, A0A6J5EXZ6)
  adenylyl-molybdopterin + molybdate = Mo-molybdopterin + AMP + H(+) [RHEA:35047]
Member: GTP 3',8-cyclase (EC 4.1.99.22). Genes: moaA_2 (LMG29739_00730, A0A6J5D8S7), moaA_3 (LMG29739_01469, A0A6J5DDG2)
  GTP + AH2 + S-adenosyl-L-methionine = (8S)-3',8-cyclo-7,8-dihydroguanosine 5'-triphosphate + 5'-deoxyadenosine + L-methionine + A + H(+) [RHEA:49576]
Member: cyclic pyranopterin monophosphate synthase (EC 4.6.1.17). Genes: moaC (LMG29739_02304, A0A6J5DSB8)
  (8S)-3',8-cyclo-7,8-dihydroguanosine 5'-triphosphate = cyclic pyranopterin phosphate + diphosphate [RHEA:49580]
